MapMan bin: Protein biosynthesis > organelle machinery > plastidial ribosome > large ribosomal subunit proteome > component psRPL11
Species: Dioscorea dumetorum
Database: MapMan bin assignment (PLAZA 5.0)
Identifier: 17.7.2.1.9
Parent bin: Protein biosynthesis > organelle machinery > plastidial ribosome > large ribosomal subunit proteome

Genes assigned to this bin (1):
- DDU002G0534
